A KEGG organism pathway
Organism: Ligilactobacillus murinus (Prokaryotes > Bacteria > Bacilli > Ligilactobacillus)
The steps and any description are KEGG's general ones. This genome's genes are matched to them by orthology.
Only part of this genome's gene assignments is listed here.

Reaction sequence 1 (genes listed for only part of it):
1) L-Aspartate => 4-Phospho-L-aspartate. ATP + L-Aspartate <=> ADP + 4-Phospho-L-aspartate (R00480, EC 2.7.2.4). Catalysed by aspartate kinase: CPS94_09015.
2) 4-Phospho-L-aspartate => L-Aspartate 4-semialdehyde. L-Aspartate 4-semialdehyde + Orthophosphate + NADP+ <=> 4-Phospho-L-aspartate + NADPH + H+ (R02291, EC 1.2.1.11). Catalysed by aspartate-semialdehyde dehydrogenase: CPS94_03295.
3) L-Aspartate 4-semialdehyde => (2S,4S)-4-Hydroxy-2,3,4,5-tetrahydrodipicolinate. L-Aspartate 4-semialdehyde + Pyruvate <=> (2S,4S)-4-Hydroxy-2,3,4,5-tetrahydrodipicolinate + H2O (R10147, EC 4.3.3.7). Catalysed by 4-hydroxy-tetrahydrodipicolinate synthase: CPS94_03285.
4) (2S,4S)-4-Hydroxy-2,3,4,5-tetrahydrodipicolinate => 2,3,4,5-Tetrahydrodipicolinate. 2,3,4,5-Tetrahydrodipicolinate + NAD+ + H2O <=> (2S,4S)-4-Hydroxy-2,3,4,5-tetrahydrodipicolinate + NADH + H+ (R04198, EC 1.17.1.8). Catalysed by 4-hydroxy-tetrahydrodipicolinate reductase: CPS94_03290. Alternatively: 2,3,4,5-Tetrahydrodipicolinate + NADP+ + H2O <=> (2S,4S)-4-Hydroxy-2,3,4,5-tetrahydrodipicolinate + NADPH + H+ (R04199, EC 1.17.1.8). Catalysed by 4-hydroxy-tetrahydrodipicolinate reductase: CPS94_03290.
5) 2,3,4,5-Tetrahydrodipicolinate => N-Acetyl-L-2-amino-6-oxopimelate. 2,3,4,5-Tetrahydrodipicolinate + Acetyl-CoA + H2O <=> N-Acetyl-L-2-amino-6-oxopimelate + CoA (R04364, EC 2.3.1.89). Catalysed by tetrahydrodipicolinate N-acetyltransferase: dapD (CPS94_03275).
6) N-Acetyl-L-2-amino-6-oxopimelate => N6-Acetyl-LL-2,6-diaminoheptanedioate. Reaction R04467.
7) N6-Acetyl-LL-2,6-diaminoheptanedioate <=> LL-2,6-Diaminoheptanedioate. N6-Acetyl-LL-2,6-diaminoheptanedioate + H2O <=> Acetate + LL-2,6-Diaminoheptanedioate (R02733, EC 3.5.1.47). Catalysed by N-acetyldiaminopimelate deacetylase: CPS94_03280.
8) LL-2,6-Diaminoheptanedioate <=> meso-2,6-Diaminoheptanedioate (R02735, EC 5.1.1.7). Catalysed by diaminopimelate epimerase: CPS94_03265.
9) meso-2,6-Diaminoheptanedioate => L-Lysine. meso-2,6-Diaminoheptanedioate <=> L-Lysine + CO2 (R00451, EC 4.1.1.20). Catalysed by diaminopimelate decarboxylase: lysA (CPS94_03270).

Further reactions:
- meso-2,6-Diaminoheptanedioate => UDP-N-acetylmuramoyl-L-alanyl-gamma-D-glutamyl-meso-2,6-diaminopimelate. ATP + UDP-N-acetylmuramoyl-L-alanyl-D-glutamate + meso-2,6-Diaminoheptanedioate <=> ADP + Orthophosphate + UDP-N-acetylmuramoyl-L-alanyl-gamma-D-glutamyl-meso-2,6-diaminopimelate (R02788, EC 6.3.2.13). Catalysed by UDP-N-acetylmuramoyl-L-alanyl-D-glutamate--2,6-diaminopimelate ligase: CPS94_09045.
- UDP-N-acetylmuramoyl-L-alanyl-gamma-D-glutamyl-meso-2,6-diaminopimelate => UDP-N-acetylmuramoyl-L-alanyl-D-glutamyl-6-carboxy-L-lysyl-D-alanyl-D-alanine. ATP + UDP-N-acetylmuramoyl-L-alanyl-gamma-D-glutamyl-meso-2,6-diaminopimelate + D-Alanyl-D-alanine <=> ADP + Orthophosphate + UDP-N-acetylmuramoyl-L-alanyl-D-glutamyl-6-carboxy-L-lysyl-D-alanyl-D-alanine (R04617, EC 6.3.2.10). Catalysed by UDP-N-acetylmuramoyl-tripeptide--D-alanyl-D-alanine ligase: CPS94_00405.
- L-Homoserine <=> L-Aspartate 4-semialdehyde. L-Homoserine + NAD+ <=> L-Aspartate 4-semialdehyde + NADH + H+ (R01773, EC 1.1.1.3). Catalysed by homoserine dehydrogenase: CPS94_09025.
- L-Homoserine <=> L-Aspartate 4-semialdehyde. L-Homoserine + NADP+ <=> L-Aspartate 4-semialdehyde + NADPH + H+ (R01775, EC 1.1.1.3). Catalysed by homoserine dehydrogenase: CPS94_09025.

This pathway is Lysine biosynthesis - Ligilactobacillus murinus.
KEGG pathway lmur00300
Class: Metabolism > Amino acid metabolism

Modules complete in this genome:
- Lysine biosynthesis, acetyl-DAP pathway, aspartate => lysine (M00525)
